AMP biosynthesis via salvage pathway in Anatilimnocola aggregata

Class: Purine metabolism. Proteins placed by automatic annotation (unreviewed entries).

Sub-pathway: AMP from ADP
Step 1 of 1: adenylate kinase (EC 2.7.4.3). Genes: adk_2 (ETAA8_55970, A0A517YJS0)
  AMP + ATP = 2 ADP [RHEA:12973]

Sub-pathway: AMP from adenine
Step 1 of 1: adenine phosphoribosyltransferase (EC 2.4.2.7). Genes: apt (ETAA8_67580, A0A517YN00)
  AMP + diphosphate = 5-phospho-alpha-D-ribose 1-diphosphate + adenine [RHEA:16609]
